Organism: Pisolithus tinctorius Marx 270. Proteins placed by automatic annotation (unreviewed entries).

Sub-pathway: D-glucuronate from myo-inositol
Step 1 of 1: inositol oxygenase (EC 1.13.99.1). Genes: M404DRAFT_1003070 (A0A0C3P260)
  myo-inositol + O2 = D-glucuronate + H2O + H(+) [RHEA:23696]

Pathway: myo-inositol degradation into D-glucuronate (polyol metabolism) in Pisolithus tinctorius Marx 270.
